Pathway: Chloroalkane and chloroalkene degradation - Phenylobacterium zucineum
KEGG pathway pzu00625
Organism: Phenylobacterium zucineum (Prokaryotes > Bacteria > Alphaproteobacteria > Phenylobacterium)
Derived from the reference map by orthology, which does not show that the pathway is active here.
Class: Metabolism > Xenobiotics biodegradation and metabolism

[Reactions]
1,2-Dichloroethane => 2-Chloroethanol. 1,2-Dichloroethane + H2O <=> 2-Chloroethanol + Hydrochloric acid (R05284, EC 3.8.1.5). Catalysed by haloalkane dehalogenase: dhlA (PHZ_c2250).
Chloroacetaldehyde => Chloroacetic acid. Chloroacetaldehyde + NAD+ + H2O <=> Chloroacetic acid + NADH + H+ (R05286, EC 1.2.1.3). Catalysed by aldehyde dehydrogenase (NAD+): PHZ_c2846.
Chloroacetic acid => Glycolate. Chloroacetic acid + H2O <=> Glycolate + Hydrochloric acid (R05287, EC 3.8.1.2). Catalysed by 2-haloacid dehalogenase: PHZ_c3119.
trans-1,3-Dichloropropene => trans-3-Chloro-2-propene-1-ol. trans-1,3-Dichloropropene + H2O <=> trans-3-Chloro-2-propene-1-ol + Hydrochloric acid (R05367, EC 3.8.1.5). Catalysed by haloalkane dehalogenase: dhlA.
trans-3-Chloro-2-propene-1-ol => trans-3-Chloroallyl aldehyde. trans-3-Chloro-2-propene-1-ol + NAD+ <=> trans-3-Chloroallyl aldehyde + NADH + H+ (R05233, EC 1.1.1.1). Catalysed by S-(hydroxymethyl)glutathione dehydrogenase / alcohol dehydrogenase: PHZ_c2025, adhI (PHZ_c0845); alcohol dehydrogenase, propanol-preferring: PHZ_c2794.
trans-3-Chloroallyl aldehyde => trans-3-Chloroacrylic acid. trans-3-Chloroallyl aldehyde + H2O <=> trans-3-Chloroacrylic acid + 2 H+ (R05237, EC 1.2.1.3). Catalysed by aldehyde dehydrogenase (NAD+): PHZ_c2846.
cis-1,3-Dichloropropene => cis-3-Chloro-2-propene-1-ol. cis-1,3-Dichloropropene + H2O <=> cis-3-Chloro-2-propene-1-ol + Hydrochloric acid (R05368, EC 3.8.1.5). Catalysed by haloalkane dehalogenase: dhlA.
cis-3-Chloro-2-propene-1-ol => cis-3-Chloroallyl aldehyde. cis-3-Chloro-2-propene-1-ol + NAD+ <=> cis-3-Chloroallyl aldehyde + NADH + H+ (R05234, EC 1.1.1.1). Catalysed by S-(hydroxymethyl)glutathione dehydrogenase / alcohol dehydrogenase: PHZ_c2025, adhI; alcohol dehydrogenase, propanol-preferring: PHZ_c2794.
cis-3-Chloroallyl aldehyde => cis-3-Chloroacrylic acid. cis-3-Chloroallyl aldehyde + H2O <=> cis-3-Chloroacrylic acid + 2 H+ (R05238, EC 1.2.1.3). Catalysed by aldehyde dehydrogenase (NAD+): PHZ_c2846.
